Pathway: ErbB signaling pathway - Dryobates pubescens (Downy woodpecker)
KEGG pathway dpub04012
Organism: Dryobates pubescens (Downy woodpecker) (Eukaryotes > Animals > Birds > other Telluraves)
Genes are placed on KEGG's reference pathway by orthology. The organism may not use every step.
Class: Environmental Information Processing > Signal transduction

The ErbB family of receptor tyrosine kinases (RTKs) couples binding of extracellular growth factor ligands to intracellular signaling pathways regulating diverse biologic responses, including proliferation, differentiation, cell motility, and survival. Ligand binding to the four closely related members of this RTK family -epidermal growth factor receptor (EGFR, also known as ErbB-1 or HER1), ErbB-2 (HER2), ErbB-3 (HER3), and ErbB-4 (HER4)-induces the formation of receptor homo- and heterodimers and the activation of the intrinsic kinase domain, resulting in phosphorylation on specific tyrosine residues (pY) within the cytoplasmic tail. Signaling effectors containing binding pockets for pY-containing peptides are recruited to activated receptors and induce the various signaling pathways. The Shc- and/or Grb2-activated mitogen-activated protein kinase (MAPK) pathway is a common target downstream of all ErbB receptors. Similarly, the phosphatidylinositol-3-kinase (PI-3K) pathway is directly or indirectly activated by most ErbBs. Several cytoplasmic docking proteins appear to be recruited by specific ErbB receptors and less exploited by others. These include the adaptors Crk, Nck, the phospholipase C gamma (PLCgamma), the intracellular tyrosine kinase Src, or the Cbl E3 ubiquitin protein ligase.

## Interactions and regulation (reference wiring, genes placed by orthology)
  EGF activates EGFR.
  EGFR activates PLCG1/PLCG2/104299399 [PLCG1], 104309595 [STAT5B], CRK/CRKL and SHC1 group (SHC1, SHC2, SHC3, SHC4) by phosphorylation.
  EGFR activates SRC and GRB2.
  PLCG1/PLCG2/104299399 [PLCG1] is linked to CAMK2D/CAMK2G/CAMK2A via D-myo-Inositol 1,4,5-trisphosphate.
  PLCG1/PLCG2/104299399 [PLCG1] is linked to PRKCA/PRKCB via Diacylglycerol.
  SRC activates PTK2 by phosphorylation.
  CRK/CRKL activates ABL1/ABL2.
  SHC1 group activates GRB2.
  GRB2 activates SOS2/SOS1.
  SOS2/SOS1 activates KRAS/NRAS/104305653 [HRAS].
  KRAS/NRAS/104305653 [HRAS] activates BRAF/RAF1.
  BRAF/RAF1 activates MAP2K1/MAP2K2 by phosphorylation.
  MAP2K1/MAP2K2 activates MAPK1 by phosphorylation.
  MAPK1 activates MYC by phosphorylation.
  GRB2 activates GAB1.
  GAB1 activates PIK3CA group (PIK3CA, PIK3CB, PIK3CD, PIK3R2, PIK3R3, PIK3R1).
  PIK3CA group is linked to AKT1/104304791 [AKT] via Phosphatidylinositol-3,4,5-trisphosphate.
  AKT1/104304791 [AKT] activates MTOR by phosphorylation.
  AKT1/104304791 [AKT] inhibits GSK3B, CDKN1B and CDKN1A by phosphorylation.
  MTOR activates RPS6KB1/RPS6KB2 by phosphorylation.
  MTOR inhibits EIF4EBP1 by phosphorylation.
  EGFR activates PLCG1/PLCG2/104299399 [PLCG1], CBL/CBLB, 104309595 [STAT5B] and CRK/CRKL by phosphorylation.
  EGFR activates SRC and GRB2.
  EGFR acts indirectly on NCK2.
  NCK2 activates PAK1 group (PAK1, PAK2, PAK3, PAK5, PAK6, 104298755 [PAK3], 104301719 [PAK3], 104302616 [PAK3], 104304621 [PAK3]).
  PAK1 group acts indirectly on MAP2K4.
  MAP2K4 activates MAPK8/MAPK9/104309327 [JNK] by phosphorylation.
  MAPK8/MAPK9/104309327 [JNK] activates JUN by phosphorylation.
  TGFA activates EGFR.
  AREG activates EGFR.
  BTC activates EGFR and ERBB4.
  ERBB4 activates SHC1 group by phosphorylation.
  ERBB4 activates GRB2 and PIK3CA group.
  ERBB4 activates 104309595 [STAT5B] by phosphorylation.
  HBEGF activates EGFR and ERBB4.
  EREG activates EGFR and ERBB4.
  NRG1 activates ERBB4.
  NRG2 activates ERBB4.
  NRG3 activates ERBB4.
  NRG4 activates ERBB4.
  ERBB4 activates SHC1 group by phosphorylation.
  ERBB4 activates GRB2 and PIK3CA group.

## Genes
  EGF (104304147): pro-epidermal growth factor [K04357]
  TGFA (104310146): protransforming growth factor alpha [K08774]
  AREG (104297135): amphiregulin [K09782]
  EGFR (104298303): epidermal growth factor receptor [K04361; EC 2.7.10.1]
  104299399: 1-phosphatidylinositol 4,5-bisphosphate phosphodiesterase gamma-1-like isoform X1 [K01116; EC 3.1.4.11]
  PLCG1 (104307576): 1-phosphatidylinositol 4,5-bisphosphate phosphodiesterase gamma-1 [K01116; EC 3.1.4.11]
  PLCG2 (104300823): LOW QUALITY PROTEIN: 1-phosphatidylinositol 4,5-bisphosphate phosphodiesterase gamma-2 [K05859; EC 3.1.4.11]
  CAMK2D (104296204): calcium/calmodulin-dependent protein kinase type II subunit delta [K04515; EC 2.7.11.17]
  CAMK2G (104297670): calcium/calmodulin-dependent protein kinase type II subunit gamma [K04515; EC 2.7.11.17]
  CAMK2A (104310021): calcium/calmodulin-dependent protein kinase type II subunit alpha isoform X1 [K04515; EC 2.7.11.17]
  PRKCA (104302207): protein kinase C alpha type [K02677; EC 2.7.11.13]
  PRKCB (104300281): LOW QUALITY PROTEIN: protein kinase C beta type [K19662; EC 2.7.11.13]
  CBL (104300966): E3 ubiquitin-protein ligase CBL [K04707; EC 2.3.2.27]
  CBLB (104297087): E3 ubiquitin-protein ligase CBL-B [K22517; EC 2.3.2.27]
  104309595: LOW QUALITY PROTEIN: signal transducer and activator of transcription 5B-like [K11224]
  SRC (104307557): proto-oncogene tyrosine-protein kinase Src [K05704; EC 2.7.10.2]
  PTK2 (104300945): focal adhesion kinase 1 isoform X1 [K05725; EC 2.7.10.2]
  CRK (104302823): adapter molecule crk [K04438]
  CRKL (104309619): crk-like protein [K04438]
  ABL1 (104296454): tyrosine-protein kinase ABL1 [K06619; EC 2.7.10.2]
  ABL2 (104301526): Abelson tyrosine-protein kinase 2 isoform X1 [K08887; EC 2.7.10.2]
  NCK2 (104310030): cytoplasmic protein NCK2 [K19862]
  PAK1 (104306026): serine/threonine-protein kinase PAK 1 [K04409; EC 2.7.11.1]
  PAK2 (104299286): serine/threonine-protein kinase PAK 2 isoform X1 [K04410; EC 2.7.11.1]
  104298755: serine/threonine-protein kinase PAK 3-like [K05733; EC 2.7.11.1]
  PAK3 (104299567): serine/threonine-protein kinase PAK 3 isoform X1 [K05733; EC 2.7.11.1]
  104301719: serine/threonine-protein kinase PAK 3-like [K05733; EC 2.7.11.1]
  104302616: serine/threonine-protein kinase PAK 3-like [K05733; EC 2.7.11.1]
  104304621: LOW QUALITY PROTEIN: serine/threonine-protein kinase PAK 1-like [K05733; EC 2.7.11.1]
  PAK5 (104305966): serine/threonine-protein kinase PAK 7 [K05736; EC 2.7.11.1]
  PAK6 (104304408): serine/threonine-protein kinase PAK 6 isoform X1 [K05735; EC 2.7.11.1]
  MAP2K4 (104306015): dual specificity mitogen-activated protein kinase kinase 4 [K04430; EC 2.7.12.2]
  MAPK8 (104297715): mitogen-activated protein kinase 8 isoform X1 [K04440; EC 2.7.11.24]
  104309327: mitogen-activated protein kinase 10-like [K04440; EC 2.7.11.24]
  MAPK9 (104309863): mitogen-activated protein kinase 9 isoform X1 [K04440; EC 2.7.11.24]
  JUN (104301752): transcription factor AP-1 isoform X1 [K04448]
  BTC (104296194): probetacellulin [K09783]
  HBEGF (104304651): proheparin-binding EGF-like growth factor [K08523]
  EREG (104297120): proepiregulin [K09784]
  NRG1 (104307690): pro-neuregulin-1, membrane-bound isoform [K05455]
  NRG2 (104302633): LOW QUALITY PROTEIN: pro-neuregulin-2, membrane-bound isoform [K05456]
  ERBB4 (104302703): receptor tyrosine-protein kinase erbB-4 [K05085; EC 2.7.10.1]
  SHC1 (104310257): SHC-transforming protein 1 [K06279]
  SHC2 (104300737): LOW QUALITY PROTEIN: SHC-transforming protein 2 [K17447]
  SHC3 (104296823): SHC-transforming protein 3 [K17448]
  SHC4 (104297382): SHC-transforming protein 4 [K17449]
  GRB2 (104297925): growth factor receptor-bound protein 2 isoform X1 [K04364]
  SOS2 (104299371): son of sevenless homolog 2 [K03099]
  SOS1 (104301333): son of sevenless homolog 1 [K03099]
  104305653: GTPase HRas-like [K02833]
  KRAS (104305177): GTPase KRas [K07827]
  NRAS (104296307): GTPase NRas [K07828]
  BRAF (104302506): serine/threonine-protein kinase B-raf isoform X1 [K04365; EC 2.7.11.1]
  RAF1 (104301896): RAF proto-oncogene serine/threonine-protein kinase isoform X1 [K04366; EC 2.7.11.1]
  MAP2K1 (104303271): dual specificity mitogen-activated protein kinase kinase 1 [K04368; EC 2.7.12.2]
  MAP2K2 (104303243): dual specificity mitogen-activated protein kinase kinase 2 [K04369; EC 2.7.12.2]
  MAPK1 (104309647): mitogen-activated protein kinase 1 [K04371; EC 2.7.11.24]
  MYC (104302934): myc proto-oncogene protein [K04377]
  GAB1 (104296879): GRB2-associated-binding protein 1 [K09593]
  NRG3 (104301357): pro-neuregulin-3, membrane-bound isoform [K05457]
  NRG4 (104298235): pro-neuregulin-4, membrane-bound isoform [K05458]
  PIK3CA (104302996): phosphatidylinositol 4,5-bisphosphate 3-kinase catalytic subunit alpha isoform [K00922; EC 2.7.1.153]
  PIK3CB (104304088): phosphatidylinositol 4,5-bisphosphate 3-kinase catalytic subunit beta isoform [K00922; EC 2.7.1.153]
  PIK3CD (104305860): phosphatidylinositol 4,5-bisphosphate 3-kinase catalytic subunit delta isoform [K00922; EC 2.7.1.153]
  PIK3R2 (104300791): phosphatidylinositol 3-kinase regulatory subunit beta [K02649]
  PIK3R3 (104301577): phosphatidylinositol 3-kinase regulatory subunit gamma isoform X1 [K02649]
  PIK3R1 (104306691): phosphatidylinositol 3-kinase regulatory subunit alpha isoform X1 [K02649]
  AKT1 (104304037): RAC-alpha serine/threonine-protein kinase isoform X1 [K04456; EC 2.7.11.1]
  104304791: RAC-gamma serine/threonine-protein kinase [K04456; EC 2.7.11.1]
  MTOR (104305848): serine/threonine-protein kinase mTOR [K07203; EC 2.7.11.1]
  RPS6KB1 (104302256): ribosomal protein S6 kinase beta-1 isoform X1 [K04688; EC 2.7.11.1]
  RPS6KB2 (104304467): ribosomal protein S6 kinase beta-2 [K04688; EC 2.7.11.1]
  EIF4EBP1 (104301288): eukaryotic translation initiation factor 4E-binding protein 1 [K07205]
  GSK3B (104305652): glycogen synthase kinase-3 beta isoform X1 [K03083; EC 2.7.11.26]
  CDKN1B (104304515): cyclin-dependent kinase inhibitor 1B [K06624]
  CDKN1A (104302162): cyclin-dependent kinase inhibitor 1 [K06625]
